MapMan bin: Photosynthesis > photophosphorylation > photosystem II > assembly > assembly factor (LPA2)
Species: Oryza alta
Database: MapMan bin assignment (PLAZA 5.0)
Identifier: 1.1.1.3.2
Parent bin: Photosynthesis > photophosphorylation > photosystem II > assembly

Genes assigned to this bin (2):
- GWHGAZTO016367
- GWHGAZTO068097
